A KEGG organism pathway
Organism: Salvia splendens (scarlet sage) (Eukaryotes > Plants > Eudicots > Mint family)
The steps and any description are KEGG's general ones. This genome's genes are matched to them by orthology.

## Reactions
- Phosphatidylcholine => Linoleate. Phosphatidylcholine + H2O <=> 1-Acyl-sn-glycero-3-phosphocholine + Linoleate (R07064, EC 3.1.1.4). Catalysed by secretory phospholipase A2: 121779565, 121780922, 121783492, 121787954; TAG lipase / steryl ester hydrolase / phospholipase A2 / LPA acyltransferase: 121749697, 121753038, 121753082.
- Linoleate => (9Z,11E)-(13S)-13-Hydroperoxyoctadeca-9,11-dienoic acid. Linoleate + Oxygen <=> (9Z,11E)-(13S)-13-Hydroperoxyoctadeca-9,11-dienoic acid (R03626, EC 1.13.11.12). Catalysed by lipoxygenase: 121752947, 121752956, 121761723, 121764864, 121768778, 121771816, 121791361, 121791869, 121792664, 121794163, 121794535, 121797735, 121798481, 121801852, 121808090.
- Linoleate => 9(S)-HPODE. Linoleate + Oxygen <=> 9(S)-HPODE (R07057, EC 1.13.11.58). Catalysed by linoleate 9S-lipoxygenase: 121749206, 121774707, 121775098, 121777182, 121777325, 121777757, 121783783, 121792334, 121795868, 121808600.

Name of this pathway: Linoleic acid metabolism - Salvia splendens (scarlet sage)
KEGG pathway sspl00591
Class: Metabolism > Lipid metabolism
